A KEGG organism pathway
Organism: Formica exsecta (narrow-headed ant) (Eukaryotes > Animals > Insects > Hymenoptera)
Genes are placed on KEGG's reference pathway by orthology. The organism may not use every step.

Reaction sequence 1:
(1) Propanoyl-CoA <=> Propenoyl-CoA. Electron-transferring flavoprotein + Propanoyl-CoA <=> Reduced electron-transferring flavoprotein + Propenoyl-CoA (R04432, EC 1.3.8.1). Catalysed by butyryl-CoA dehydrogenase: Arc42 (115242343). Alternatively: Propanoyl-CoA + Oxygen <=> Propenoyl-CoA + Hydrogen peroxide (R12356, EC 1.3.3.6). Catalysed by acyl-CoA oxidase: Acox3 (115236778), 115239076, 115244488.
(2) Propenoyl-CoA <=> 3-Hydroxypropionyl-CoA. 3-Hydroxypropionyl-CoA <=> Propenoyl-CoA + H2O (R03045, EC 4.2.1.17, 4.2.1.-). Catalysed by enoyl-CoA hydratase: Echs1 (115244977); enoyl-CoA hydratase / long-chain 3-hydroxyacyl-CoA dehydrogenase: Mtpalpha (115242387); multifunctional beta-oxidation protein: 115240791.
(3) 3-Hydroxypropionyl-CoA <=> 3-Hydroxypropanoate. 3-Hydroxypropanoate + CoA <=> 3-Hydroxypropionyl-CoA + H2O (R03158, EC 3.1.2.4). Catalysed by 3-hydroxyisobutyryl-CoA hydrolase: Hibch (115233907).
(4) 3-Hydroxypropanoate <=> 3-Oxopropanoate. 3-Hydroxypropanoate + NAD+ <=> 3-Oxopropanoate + NADH + H+ (R01608, EC 1.1.1.59). Catalysed by 3-hydroxyisobutyrate/3-hydroxypropionate dehydrogenase: 115237303.
(5) 3-Oxopropanoate => Acetyl-CoA. 3-Oxopropanoate + CoA + NAD+ <=> Acetyl-CoA + CO2 + NADH + H+ (R00705, EC 1.2.1.18, 1.2.1.27). Catalysed by malonate-semialdehyde dehydrogenase (acetylating) / methylmalonate-semialdehyde dehydrogenase: 115232820. Alternatively: 3-Oxopropanoate + CoA + NADP+ <=> Acetyl-CoA + CO2 + NADPH + H+ (R00706, EC 1.2.1.18). Catalysed by malonate-semialdehyde dehydrogenase (acetylating) / methylmalonate-semialdehyde dehydrogenase: 115232820.

Reaction sequence 2:
(1) Uracil <=> 5,6-Dihydrouracil. 5,6-Dihydrouracil + NADP+ <=> Uracil + NADPH + H+ (R00978, EC 1.3.1.2). Catalysed by dihydropyrimidine dehydrogenase (NADP+): su(r) (115241278).
(2) 5,6-Dihydrouracil <=> 3-Ureidopropionate. 5,6-Dihydrouracil + H2O <=> 3-Ureidopropionate (R02269, EC 3.5.2.2). Catalysed by dihydropyrimidinase: CRMP (115244296).
(3) 3-Ureidopropionate <=> beta-Alanine. 3-Ureidopropionate + H2O <=> beta-Alanine + CO2 + Ammonia (R00905, EC 3.5.1.6). Catalysed by beta-ureidopropionase: pyd3 (115239674).
(4) New starting compound: Thymine => (R)-5,6-Dihydrothymine. (R)-5,6-Dihydrothymine + NADP+ <=> Thymine + NADPH + H+ (R01415, EC 1.3.1.2). Catalysed by dihydropyrimidine dehydrogenase (NADP+): su(r).
(5) (R)-5,6-Dihydrothymine => (R)-3-Ureidoisobutyrate. (R)-5,6-Dihydrothymine + H2O <=> (R)-3-Ureidoisobutyrate (R03055, EC 3.5.2.2). Catalysed by dihydropyrimidinase: CRMP.
(6) (R)-3-Ureidoisobutyrate => (R)-3-Amino-2-methylpropanoate. (R)-3-Ureidoisobutyrate + H2O <=> (R)-3-Amino-2-methylpropanoate + CO2 + Ammonia (R04666, EC 3.5.1.6). Catalysed by beta-ureidopropionase: pyd3.

Further reactions:
  beta-Alanine <=> 3-Oxopropanoate. beta-Alanine + 2-Oxoglutarate <=> 3-Oxopropanoate + L-Glutamate (R00908, EC 2.6.1.19). Catalysed by 4-aminobutyrate aminotransferase / (S)-3-amino-2-methylpropionate transaminase: 115235831, 115235832.
  Carnosine => beta-Alanine + L-Histidine. Carnosine + H2O <=> beta-Alanine + L-Histidine (R01166, EC 3.4.13.18). Catalysed by cytosolic nonspecific dipeptidase: Cndp2 (115239176).
  L-Aspartate => beta-Alanine. L-Aspartate <=> beta-Alanine + CO2 (R00489, EC 4.1.1.11, 4.1.1.15). Catalysed by glutamate decarboxylase: Gad1 (115242364); sulfinoalanine decarboxylase / aspartate 1-decarboxylase: 115237957, black (115238778).
  Malonyl-CoA => Acetyl-CoA. Malonyl-CoA <=> Acetyl-CoA + CO2 (R00233, EC 4.1.1.9). Catalysed by malonyl-CoA decarboxylase: 115240741.
  Spermine => Spermidine + 3-Aminopropanal. Spermine + Oxygen + H2O <=> Spermidine + 3-Aminopropanal + Hydrogen peroxide (R09076, EC 1.5.3.16). Catalysed by spermine oxidase: 115234211, 115234925.
  3-Aminopropanal => beta-Alanine. 3-Aminopropanal + NAD+ + H2O <=> beta-Alanine + NADH + H+ (R00904, EC 1.2.1.3). Catalysed by aldehyde dehydrogenase (NAD+): 115235576, Aldh (115241601); aldehyde dehydrogenase family 7 member A1: Aldh7A1 (115244619).
  4-Aminobutyraldehyde => 4-Aminobutanoate. 4-Aminobutyraldehyde + NAD+ + H2O <=> 4-Aminobutanoate + NADH + H+ (R02549, EC 1.2.1.3). Catalysed by aldehyde dehydrogenase (NAD+): 115235576, Aldh; aldehyde dehydrogenase family 7 member A1: Aldh7A1.

This pathway is beta-Alanine metabolism - Formica exsecta (narrow-headed ant).
KEGG pathway fex00410
Class: Metabolism > Metabolism of other amino acids

Modules complete in this genome:
  Pyrimidine degradation, uracil => beta-alanine, thymine => 3-aminoisobutanoate (M00046)
  Malonate semialdehyde pathway, propanoyl-CoA => acetyl-CoA (M00013)
